Biotin metabolism in Lelliottia amnigena
Subsystem of Lelliottia_amnigena_S31_bc31__testmultiplegenomes_RAST_fbamodel_SEED_model (TheMEMOLab/SalmonMicrobialGenomeAtlas_SMGA), a genome-scale metabolic model of Lelliottia amnigena. It holds 7 reactions and 10 genes.
The model file names no subsystems; reactions are grouped by the subsystem or pathway that their identifiers have in BiGG, VMH, KEGG or MetaCyc, so a group may be only a fragment of its pathway.

1. Biotin sulfoxide reductase (rxn08179_c0)
   NADPH + H+ + d-biotin d-sulfoxide -> H2O + NADP + BIOT  (cytosol_0)
   Genes: (Lelliottia_amnigena_S31_bc31__testmultiplegenomes.RAST.CDS.1822 or Lelliottia_amnigena_S31_bc31__testmultiplegenomes.RAST.CDS.1821) or (Lelliottia_amnigena_S31_bc31__testmultiplegenomes.RAST.CDS.1821 or Lelliottia_amnigena_S31_bc31__testmultiplegenomes.RAST.CDS.1822)

2. Biotin:CoA ligase (AMP-forming) (rxn00792_c0), EC 6.2.1.11, 6.3.4.10, 6.3.4.11
   ATP + BIOT -> PPi + Biotinyl-5-AMP  (cytosol_0)
   Genes: Lelliottia_amnigena_S31_bc31__testmultiplegenomes.RAST.CDS.2560

3. Biotinyl-5'-AMP:apo-[carboxylase] ligase (AMP-forming) (rxn06864_c0), EC 6.3.4.10, 6.3.4.11, 6.3.4.15
   Biotinyl-5-AMP + Apo-[carboxylase] <-> AMP + H+ + Holo-[carboxylase]  (cytosol_0)
   Genes: Lelliottia_amnigena_S31_bc31__testmultiplegenomes.RAST.CDS.2560

4. 6 Carboxyhexanoyl CoA L alanine C carboxyhexanoyltransferase decarboxylating (rxn02297_c0), EC 2.3.1.47
   L-Alanine + H+ + Pimeloyl-CoA -> CoA + CO2 + 8-Amino-7-oxononanoate  (cytosol_0)
   Genes: Lelliottia_amnigena_S31_bc31__testmultiplegenomes.RAST.CDS.6102 or Lelliottia_amnigena_S31_bc31__testmultiplegenomes.RAST.CDS.6101

5. S-Adenosyl-L-methionine:8-amino-7-oxononanoate aminotransferase (rxn02312_c0), EC 2.6.1.62
   S-Adenosyl-L-methionine + 8-Amino-7-oxononanoate <-> 7-8-Diaminononanoate + S-Adenosyl-4-methylthio-2-oxobutanoate  (cytosol_0)
   Genes: Lelliottia_amnigena_S31_bc31__testmultiplegenomes.RAST.CDS.6104

6. 7,8-Diaminononanoate:carbon-dioxide cyclo-ligase (rxn02277_c0), EC 6.3.3.3
   ATP + CO2 + 7-8-Diaminononanoate -> ADP + Phosphate + 3 H+ + Dethiobiotin  (cytosol_0)
   Genes: Lelliottia_amnigena_S31_bc31__testmultiplegenomes.RAST.CDS.5212 or Lelliottia_amnigena_S31_bc31__testmultiplegenomes.RAST.CDS.6097

7. pimelyl acyl carrier protein methyl ester hydrolase (rxn16573_c0), EC 3.1.1.85
   H2O + O-[S-(6-methoxycarbonylhexanoyl)pantetheine-4'-phosphoryl]-L-serine(1-) residue <-> Methanol + 7-Hydroxy-7-oxoheptanoyl-[acyl-carrier protein]  (cytosol_0)
   Genes: Lelliottia_amnigena_S31_bc31__testmultiplegenomes.RAST.CDS.2769 or Lelliottia_amnigena_S31_bc31__testmultiplegenomes.RAST.CDS.2768